Paip1
Organism: Mus musculus (translated from human by orthology)
Identifier: D3Z3J6

Regulation collected from pathway and interaction resources:
- Wwp2 (NEDD4-like E3 ubiquitin-protein ligase WWP2) inhibits Paip1 [SIGNOR; PMID 25266661]
- Signalling regulators without a cited paper, each activates Paip1: Pan2, Pan3 [Wang]
- Foxp3 (Forkhead box protein P3) regulates transcription of Paip1 [HTRIdb; PMID 20554955]
- Binding partners, no direction known: Pabpc1 [BioGRID, ELM, HINT, HPRD, IntAct, LMPID, Lit-BM-17, SPIKE, Wang; PMID 11997512, 37487098, 14685257, 16554297, 11051545, 11287654, 24396066, 33876849, 33961781, 35271311, 9548260, 25266661, 17145710]